Nitrate reduction (assimilation) in Aureibaculum algae

Class: Nitrogen metabolism. Proteins placed by automatic annotation (unreviewed entries).

Member: nitrite reductase (cytochrome; ammonia-forming) (EC 1.7.2.2). Genes: nrfA (FF125_17920, A0A5B7TZW2)
  6 Fe(III)-[cytochrome c] + NH4(+) + 2 H2O = 6 Fe(II)-[cytochrome c] + nitrite + 8 H(+) [RHEA:13089]
Other members. Genes: nirB (FF125_19785, A0A5B7TUM4)
